Pyridoxal 5'-phosphate salvage in Glaesserella australis

Class: Cofactor metabolism. Proteins placed by automatic annotation (unreviewed entries).

Sub-pathway: pyridoxal 5'-phosphate from pyridoxal
Step 1 of 1: pyridoxal kinase (EC 2.7.1.35). Genes: pdxY (C5N92_06625, A0A328BYS3)
  pyridoxal + ATP = pyridoxal 5'-phosphate + ADP + H(+) [RHEA:10224]

Sub-pathway: pyridoxal 5'-phosphate from pyridoxine 5'-phosphate
Step 1 of 1: pyridoxal 5'-phosphate synthase (EC 1.4.3.5). Genes: pdxH (C5N92_00005, A0A328C5K5)
  pyridoxine 5'-phosphate + O2 = pyridoxal 5'-phosphate + H2O2 [RHEA:15149]
  pyridoxamine 5'-phosphate + O2 + H2O = pyridoxal 5'-phosphate + H2O2 + NH4(+) [RHEA:15817]
